Organism: Aspergillus pseudotamarii. Proteins placed by automatic annotation (unreviewed entries).

Sub-pathway: D-ribose 5-phosphate from D-ribulose 5-phosphate (non-oxidative stage)
Step 1 of 1: ribose-5-phosphate isomerase (EC 5.3.1.6). Genes: BDV38DRAFT_257815 (A0A5N6SK60)
  aldehydo-D-ribose 5-phosphate = D-ribulose 5-phosphate [RHEA:14657]

Sub-pathway: D-glyceraldehyde 3-phosphate and beta-D-fructose 6-phosphate from D-ribose 5-phosphate and D-xylulose 5-phosphate (non-oxidative stage)
Step 2 of 3: transaldolase (EC 2.2.1.2). Genes: BDV38DRAFT_283180 (A0A5N6SUB7), BDV38DRAFT_281191 (A0A5N6SZR6)
  D-sedoheptulose 7-phosphate + D-glyceraldehyde 3-phosphate = D-erythrose 4-phosphate + beta-D-fructose 6-phosphate [RHEA:17053]

Sub-pathway: D-ribulose 5-phosphate from D-glucose 6-phosphate (oxidative stage)
Step 1 of 3: glucose-6-phosphate dehydrogenase (NADP(+)) (EC 1.1.1.49); glucose-6-phosphate dehydrogenase [NAD(P)(+)] (EC 1.1.1.363). Genes: BDV38DRAFT_255869 (A0A5N6SLG4)
  D-glucose 6-phosphate + NADP(+) = 6-phospho-D-glucono-1,5-lactone + NADPH + H(+) [RHEA:15841]
Step 3 of 3: phosphogluconate dehydrogenase (NADP(+)-dependent, decarboxylating) (EC 1.1.1.44). Genes: BDV38DRAFT_294287 (A0A5N6SR55)
  6-phospho-D-gluconate + NADP(+) = D-ribulose 5-phosphate + CO2 + NADPH [RHEA:10116]

Sub-pathway: D-xylulose 5-phosphate from D-ribulose 5-phosphate (non-oxidative stage)
Step 1 of 1: ribulose-phosphate 3-epimerase (EC 5.1.3.1). Genes: BDV38DRAFT_225318 (A0A5N6SBF1)
  D-ribulose 5-phosphate = D-xylulose 5-phosphate [RHEA:13677]

Not placed at a step:
Member: S-methyl-5'-thioadenosine phosphorylase (EC 2.4.2.28). Genes: BDV38DRAFT_268303 (A0A5N6T6S5)
  S-methyl-5'-thioadenosine + phosphate = 5-(methylsulfanyl)-alpha-D-ribose 1-phosphate + adenine [RHEA:11852]

Pathway: pentose phosphate pathway (carbohydrate degradation) in Aspergillus pseudotamarii.
